# Protein biosynthesis > ribosome biogenesis > large ribosomal subunit (LSU) > LSU proteome > component RPL36a

Organism: Ceratophyllum demersum
Source: MapMan bin assignment (PLAZA 5.0)

Genes assigned to this bin (2):
- CDE09G1194
- CDE06G0130

Identifier: 17.1.2.1.38
Parent bin: Protein biosynthesis > ribosome biogenesis > large ribosomal subunit (LSU) > LSU proteome
